Dioxin degradation - Gordonia terrae
KEGG pathway gta00621
Organism: Gordonia terrae (Prokaryotes > Bacteria > Actinomycetota > Gordonia)
Genes are placed on KEGG's reference pathway by orthology. The organism may not use every step.
Class: Metabolism > Xenobiotics biodegradation and metabolism

Dioxins and dioxin-like compounds, including PCDDs, PCDFs and PCBs, are persistent organic pollutants (POPs) that are resistant to environmental degradation. However, POPs can be degraded by certain microorganisms with acquisition of a novel set of enzymes, such as biphenyl degradation by Paraburkholderia xenovorans LB400 involving four novel enzymes encoded in operon-like structures. DDT, another POP, and carbazol are also known to be degraded in similar pathways.

## Reactions
* 2-Hydroxy-2,4-pentadienoate => 4-Hydroxy-2-oxopentanoate. 2-Hydroxy-2,4-pentadienoate + H2O <=> 4-Hydroxy-2-oxopentanoate (R02601, EC 4.2.1.80). Catalysed by 2-keto-4-pentenoate hydratase: BCM27_05040, BCM27_21920.
* 4-Hydroxy-2-oxopentanoate => Pyruvate + Acetaldehyde. Acetaldehyde + Pyruvate <=> 4-Hydroxy-2-oxopentanoate (R00750, EC 4.1.3.39). Catalysed by 4-hydroxy 2-oxovalerate aldolase: BCM27_05050, BCM27_21880.
* Acetaldehyde => Acetyl-CoA. Acetaldehyde + CoA + NAD+ <=> Acetyl-CoA + NADH + H+ (R00228, EC 1.2.1.10). Catalysed by acetaldehyde dehydrogenase: BCM27_05045, BCM27_21875.
* 2-Hydroxymuconate <=> gamma-Oxalocrotonate (R03966, EC 5.3.2.6). Catalysed by 4-oxalocrotonate tautomerase: BCM27_15125, BCM27_21910.
* gamma-Oxalocrotonate => 2-Hydroxy-2,4-pentadienoate. gamma-Oxalocrotonate <=> 2-Hydroxy-2,4-pentadienoate + CO2 (R02602, EC 4.1.1.77). Catalysed by 2-oxo-3-hexenedioate decarboxylase: BCM27_21915.
